Clusters of the STRING functional association network
Organism: Faucicola osloensis

Heme biosynthetic process, and Sulfate transport: cobA, AME00630.1, AME00631.1, AME00632.1, sat, cysW, cysT, AME00635.1, hemE, hemF, hemL, AME02295.1, AME01275.1, hemH, hemN, hemA, hemC, AME01733.1, gltX, cobA-2, AME02028.1
Protoporphyrinogen IX metabolic process: hemE, hemF, hemL, AME01275.1, hemH, hemN, hemA, hemC, AME01733.1, gltX, AME02028.1
Protoporphyrinogen IX metabolic process: hemL, hemA, hemC, AME01733.1, gltX, AME02028.1
Heme biosynthetic process: hemE, hemF, AME01275.1, hemH, hemN
Sulfate transport, and Sulfate assimilation: cobA, AME00630.1, AME00631.1, AME00632.1, sat, cysW, cysT, AME00635.1, AME02295.1, cobA-2
Siroheme metabolic process, and Sulfate assimilation: cobA, AME00630.1, AME00631.1, AME00632.1, cobA-2
Sulfate transport: sat, cysW, cysT, AME00635.1, AME02295.1
Mixed, incl. Nitrogen metabolism, and Ammonium Transporter Family: glnA, glnE, AME00562.1, AME00563.1, AME00775.1, fadH, glnB, AME01535.1, AME01591.1, glnD, AME01758.1, nirD, AME01910.1, AME01912.1, AME01913.1, AME01914.1, gltB, AME01988.1, AXE82_RS10585
Nitrogen metabolism, and Alkane catabolic process: glnA, AME00562.1, AME00563.1, AME00775.1, fadH, AME01591.1, AME01758.1, nirD, AME01910.1, AME01912.1, AME01913.1, AME01914.1, gltB, AME01988.1
Glutamate synthase activity, and Acid-ammonia (or amide) ligase activity: glnA, AME01591.1, AME01758.1, gltB, AME01988.1
Nitrate assimilation, and Alkane catabolic process: AME00562.1, AME00563.1, nirD, AME01910.1, AME01912.1, AME01913.1, AME01914.1
Ammonium Transporter Family, and GlnD PII-uridylyltransferase: glnE, glnB, AME01535.1, glnD, AXE82_RS10585
Mixed, incl. Iron-sulfur cluster assembly, and BolA protein: AME00549.1, AME00550.1, iscS, AME00552.1, iscA, AME00553.1, fdx, AME00577.1, iscX, nfuA, AME01549.1, erpA, AME01655.1, AME01656.1, AME01657.1, grxD, AXE82_RS10515
Iron-sulfur cluster assembly, and ABC-transporter extension domain: AME00549.1, AME00550.1, iscS, AME00552.1, iscA, AME00553.1, fdx, AME00577.1, iscX, nfuA, AME01549.1, erpA
Iron-sulfur cluster assembly: iscS, AME00552.1, iscA, AME00553.1, fdx, nfuA
Mixed, incl. BolA protein, and Glutaredoxin: AME01655.1, AME01656.1, AME01657.1, grxD, AXE82_RS10515
Nicotinate and nicotinamide metabolism, and Vitamin metabolic process: bioA, nadK, AME00573.1, AME00574.1, AME00575.1, pntA, AME02212.1, AME02215.1, thiE, rsgA, AME02252.1, thiS, nadD, thiG, AME01048.1, AME02275.1, AME01058.1, AME01059.1, coaX, AME01061.1, coaBC, AME01102.1, mutM, AME02292.1, bioB, AME01274.1, AME02304.1, AME01308.1, coaE, nadC, panD, AME01443.1, cpdA, thiC, yhbJ, panC, panB, pcnB, AME01634.1, AME01635.1, AME02340.1, thiL, AME02362.1, AME02369.1, bioD, nadE, nadA, AME02010.1, AME02011.1, coaD, AME02399.1
Nicotinate and nicotinamide metabolism, and Pantothenate and CoA biosynthesis: nadK, AME00573.1, AME00574.1, AME00575.1, pntA, AME02212.1, AME02215.1, AME02252.1, nadD, AME02275.1, AME01058.1, AME01059.1, coaX, AME01061.1, coaBC, AME01102.1, mutM, AME02304.1, AME01308.1, coaE, nadC, panD, AME01443.1, cpdA, yhbJ, panC, panB, pcnB, AME01634.1, AME01635.1, AME02340.1, AME02362.1, AME02369.1, nadE, nadA, AME02010.1, AME02011.1, coaD, AME02399.1
Nicotinate and nicotinamide metabolism: nadK, AME00573.1, AME00574.1, AME00575.1, pntA, AME02212.1, AME02215.1, AME02252.1, nadD, AME02304.1, AME01308.1, nadC, AME01443.1, cpdA, AME02340.1, AME02362.1, nadE, nadA, AME02010.1, AME02011.1, AME02399.1
Nicotinate and nicotinamide metabolism: nadK, AME00575.1, pntA, AME02212.1, AME02215.1, AME02252.1, nadD, AME02304.1, AME01308.1, AME01443.1, cpdA, AME02340.1, nadE, AME02011.1, AME02399.1
Nicotinate and nicotinamide metabolism: nadK, AME00575.1, pntA, AME02212.1, AME02215.1, AME02252.1, nadD, nadE, AME02011.1, AME02399.1
Pyridine nucleotide biosynthetic process: nadK, AME02252.1, nadD, nadE, AME02011.1
Nicotinate and nicotinamide metabolism: AME02304.1, AME01308.1, AME01443.1, cpdA, AME02340.1
Mixed, incl. Pantothenate and CoA biosynthesis, and mRNA processing: AME02275.1, AME01058.1, AME01059.1, coaX, AME01061.1, coaBC, AME01102.1, mutM, coaE, panD, yhbJ, panC, panB, pcnB, AME01634.1, AME01635.1, AME02369.1, coaD
Pantothenate and CoA biosynthesis, and Zinc finger, FPG/IleRS-type: AME02275.1, AME01058.1, AME01059.1, coaX, AME01061.1, coaBC, mutM, coaE, panD, panC, panB, AME02369.1, coaD
Pantothenate metabolic process, and Coenzyme A biosynthesis: coaX, coaBC, panD, panC, panB, AME02369.1, coaD
Mixed, incl. mRNA processing, and Ribonuclease E/G: AME01102.1, yhbJ, pcnB, AME01634.1, AME01635.1
Thiamine diphosphate metabolic process, and Biotin metabolic process: bioA, thiE, rsgA, thiS, thiG, AME01048.1, AME02292.1, bioB, AME01274.1, thiC, thiL, bioD
Thiamine diphosphate metabolic process: thiE, thiS, thiG, AME02292.1, thiC
Biotin metabolic process: bioA, AME01048.1, bioB, AME01274.1, bioD
Regulation of cell shape, and Cytokinesis: rlpA, mrdB, AME00391.1, mrcB, glmM, AME00509.1, AME00510.1, AME00641.1, murB, mrdA, AME00734.1, alr, AME00910.1, AME01009.1, AME01022.1, murA, AME01125.1, mreD, AME01127.1, AME01128.1, mraY, murF, murE, AME02302.1, AME01291.1, AME01326.1, AME02308.1, mviN, AME01358.1, minC, minD, minE, murI, ftsW, murD, mpl, AME01668.1, glmU, glmS, AME01771.1, typA, mscL, AME01774.1, murG_2, murG, murC, ddl, AME01797.1, ftsA, ftsZ, AME01801.1, AME01802.1, AME01815.1, mtgA, ftsB, AME01978.1, nagZ
Regulation of cell shape, and Cytokinesis: rlpA, mrdB, AME00391.1, mrcB, glmM, AME00509.1, AME00510.1, murB, mrdA, alr, AME00910.1, murA, AME01125.1, mreD, AME01127.1, AME01128.1, mraY, murF, murE, AME02302.1, AME01291.1, AME01326.1, AME02308.1, mviN, AME01358.1, minC, minD, minE, murI, ftsW, murD, mpl, AME01668.1, glmU, glmS, AME01771.1, typA, mscL, AME01774.1, murG_2, murG, murC, ddl, AME01797.1, ftsA, ftsZ, mtgA, ftsB, AME01978.1, nagZ
Regulation of cell shape, and Cytokinesis: rlpA, mrdB, AME00391.1, mrcB, glmM, AME00509.1, AME00510.1, murB, mrdA, AME00910.1, murA, AME01125.1, mreD, AME01127.1, AME01128.1, mraY, murF, murE, AME02302.1, AME01291.1, AME01326.1, AME02308.1, mviN, AME01358.1, minC, minD, minE, murI, ftsW, murD, mpl, AME01668.1, glmU, glmS, murG_2, murG, murC, ddl, AME01797.1, ftsA, ftsZ, mtgA, ftsB, AME01978.1, nagZ
Regulation of cell shape, and Cytokinesis: mrdB, mrcB, glmM, AME00509.1, AME00510.1, murB, mrdA, AME00910.1, murA, AME01125.1, mreD, AME01127.1, AME01128.1, mraY, murF, murE, AME02302.1, AME01291.1, AME01358.1, minC, minD, minE, murI, ftsW, murD, mpl, AME01668.1, glmU, glmS, murG_2, murG, murC, ddl, AME01797.1, ftsA, ftsZ, mtgA, ftsB, AME01978.1, nagZ
Regulation of cell shape, and Cytokinesis: mrdB, mrcB, murB, mrdA, AME00910.1, murA, AME01125.1, mreD, AME01127.1, AME01128.1, mraY, murF, murE, AME02302.1, AME01291.1, AME01358.1, minC, minD, minE, murI, ftsW, murD, mpl, AME01668.1, murG_2, murG, murC, ddl, AME01797.1, ftsA, ftsZ, mtgA, ftsB, AME01978.1
Cell shape, and Reproduction: mrdB, mrcB, murB, mrdA, AME00910.1, murA, mraY, murF, murE, AME02302.1, AME01291.1, murI, ftsW, murD, mpl, AME01668.1, murG_2, murG, murC, ddl, AME01797.1, ftsA, ftsZ, mtgA, ftsB, AME01978.1
Cell shape: mrdB, mrcB, murB, mrdA, murA, mraY, murF, murE, AME02302.1, murI, ftsW, murD, mpl, murG_2, murG, murC, ddl, mtgA, AME01978.1
Peptidoglycan biosynthesis: mraY, murF, murE, AME02302.1, murI, ftsW, murD, murG, murC, ddl
Vancomycin resistance, and Cell cycle, FtsW / RodA / SpoVE, conserved site: mraY, ftsW, murG, murC, ddl
Transglycosylase, and Lipid-linked peptidoglycan transport: mrdB, mrcB, mrdA, mtgA, AME01978.1
